Sterol biosynthesis

Organism: Malus domestica
Source: Plant Reactome R-MDO-1119370; GO: sterol biosynthetic process (GO:0016126)

Inferred computationally, by protein orthology, from the curated rice pathway; names of forms and residue numbers follow that pathway's proteins.

Parent pathway: Secondary metabolism

Steps, following the curated links (steps without a link are placed after those that make their inputs):

Reaction 1: (4alpha)-methyl-(5alpha)-ergosta-8,14,24(28)-trien-3beta-ol+NADPH->4alpha-methylfecosterol+NADP+
Reaction: (4alpha)-methyl-(5alpha)-ergosta-8,14,24(28)-trien-3beta-ol + NADPH -> 4alpha-methylfecosterol + NADP+
Takes place in: cytosol
Catalysed by: Homologues of delta14-sterol reductase (LOC_OS01G25189.1), Delta14-sterol reductase activity (EC 1.3.1.70)
Where:
  Homologues of delta14-sterol reductase (LOC_OS01G25189.1) = any of MD14G0014000, MD12G0016700
Next: step 2

Reaction 2: 4alpha-methylfecosterol->24-methylenelophenol
Reaction: 4alpha-methylfecosterol -> 24-methylenelophenol
Takes place in: cytosol
Catalysed by: Homologues of 3-beta-hydroxysteroid-Delta-isomerase (LOC_OS01G01369.1), cholestenol delta-isomerase activity (EC 5.3.3.5)
Where:
  24-methylenelophenol = 24-methylidenelophenol
  Homologues of 3-beta-hydroxysteroid-Delta-isomerase (LOC_OS01G01369.1) = any of LOC103433195, LOC103452509
Next: step 3

Reaction 3: 24-methylenesterol C-methyltransferase
Reaction: 24-methylenelophenol + AdoMet -> 24-ethylidenelophenol + AdoHcy
Takes place in: cytosol
Catalysed by: Homologues of C-methyltransferase (LOC_OS03G04340.1), 24-methylenesterol C-methyltransferase activity (EC 2.1.1.143)
Where:
  AdoMet = S-adenosyl-L-methionine zwitterion
  24-ethylidenelophenol = (Z)-24-ethylidenelophenol
  AdoHcy = S-adenosyl-L-homocysteine zwitterion
  Homologues of C-methyltransferase (LOC_OS03G04340.1) = any of LOC103440234, MD15G0005500

Reaction 4: Farnesyl-diphosphate farnesyltransferase
Reaction: FAPP -> PPi + PSQPP
Takes place in: cytosol
Catalysed by: Homologues of squalene synthetase (LOC_OS07G10130.1), obsolete farnesyl-diphosphate farnesyltransferase activity (EC 2.5.1.21)
Where:
  FAPP = 2-trans,6-trans-farnesyl diphosphate(3-)
  PSQPP = presqualene diphosphate
  Homologues of squalene synthetase (LOC_OS07G10130.1) = any of LOC103445128, LOC114824777
Next: step 5

Reaction 5: presqualene diphosphate+NAD(P)H->squalene+NAD(P)++diphosphate
Reaction: PSQPP + NAD(P)H -> SQNE + NAD(P)+ + PPi
Takes place in: cytosol
Catalysed by: Homologues of squalene synthetase (LOC_OS07G10130.1), obsolete farnesyl-diphosphate farnesyltransferase activity (EC 2.5.1.21)
Where:
  NAD(P)H = any of NADH, NADPH
  SQNE = squalene
  NAD(P)+ = any of NAD+, NADP+

Reaction 6: Cycloartenol synthase
Reaction: SQOX -> cycloartenol
Takes place in: cytosol
Catalysed by: MD17G0139100, cycloartenol synthase activity (EC 5.4.99.8)
Where:
  SQOX = (S)-2,3-epoxysqualene
Next: step 7

Reaction 7: S-adenosyl-L-methionine+cycloartenol->S-adenosyl-L-homocysteine+24-methylenecycloartenol
Reaction: AdoMet + cycloartenol -> AdoHcy + 24-methylenecycloartenol
Takes place in: cytosol
Catalysed by: Homologues of cycloartenol-C-24-methyltransferase 1 (LOC_OS07G10600.1), sterol 24-C-methyltransferase activity (EC 2.1.1.41)
Where:
  Homologues of cycloartenol-C-24-methyltransferase 1 (LOC_OS07G10600.1) = any of LOC103418631, LOC103438422

Reaction 8: Cycloeucalenol cycloisomerase
Reaction: cycloeucalenol -> obtusifoliol
Takes place in: cytosol
Catalysed by: MD06G0116800, cycloeucalenol cycloisomerase activity (EC 5.5.1.9)

Reaction 9: 5-dehydro episterol+NADPH->24-methylenecholesterol+NADP+
Reaction: 5-dehydro episterol + NADPH -> 24-methylenecholesterol + NADP+
Takes place in: cytosol
Catalysed by: Homologues of delta14-sterol reductase (LOC_OS02G26650.1), 7-dehydrocholesterol reductase activity (EC 1.3.1.21)
Where:
  Homologues of delta14-sterol reductase (LOC_OS02G26650.1) = any of MD17G0142900, LOC103443342

Genes (14): LOC103418631, LOC103433195, LOC103438422, LOC103440234, LOC103443342, LOC103445128, LOC103452509, LOC114824777, MD06G0116800, MD12G0016700, MD14G0014000, MD15G0005500, MD17G0139100, MD17G0142900